EMBL GEMs Bacillus clarkii DSM 8720: Glyoxylate Metabolism
Organism: Bacillus clarkii DSM 8720
3 reactions and 3 genes.
The model file names no subsystems; reactions are grouped by the subsystem or pathway that their identifiers have in BiGG, VMH, KEGG or MetaCyc, so a group may be only a fragment of its pathway.

- ATP + (R)-Glycerate => 3-Phospho-D-glycerate + ADP + H+ in the cytosol. Glycerate kinase (EC 2.7.1.31), encoded by WP_078593987.1.
- Glyoxylate + H+ + Nicotinamide adenine dinucleotide - reduced => Glycolate + Nicotinamide adenine dinucleotide in the cytosol. Glycolate dehydrogenase (NAD) (EC 1.1.1.79), encoded by WP_078594614.1 or WP_078597865.1.
- Glyoxylate + H+ + Nicotinamide adenine dinucleotide phosphate - reduced => Glycolate + Nicotinamide adenine dinucleotide phosphate in the cytosol. Glycolate dehydrogenase (NADP) (EC 1.1.1.79), encoded by WP_078594614.1 or WP_078597865.1.

Genes: WP_078593987.1, WP_078594614.1, WP_078597865.1